Organism: Macaca mulatta

Receptors in cell-cell communication lists:
- PLXNA1: listed by ConnectomeDB2025; inferred from the human pair; PMID 25313870, 26633812
- PLXNA2: listed by ConnectomeDB2025; inferred from the human pair; PMID 25313870
- PLXNB3: listed by ConnectomeDB2025; inferred from the human pair; PMID 15218527

Ligand: SEMA5A